One subsystem of EMBL GEMs Jeotgalicoccus marinus DSM 19772, a genome-scale metabolic model of Jeotgalicoccus marinus DSM 19772: 9 reactions and 10 genes.
The model file names no subsystems; reactions are grouped by the subsystem or pathway that their identifiers have in BiGG, VMH, KEGG or MetaCyc, so a group may be only a fragment of its pathway.

- L-Alanine + Glyoxylate <-> Glycine + Pyruvate in the cytosol. Alanine glyoxylate aminotransferase  irreversible (EC 2.6.1.44), no gene assigned.
- L-Serine + 5,6,7,8-Tetrahydrofolate <-> Glycine + H2O + 5,10-Methylenetetrahydrofolate in the cytosol. Glycine hydroxymethyltransferase, reversible (EC 2.1.2.1), encoded by WP_026866007.1.
- Acetyl-CoA + Glycine <-> L-2-Amino-3-oxobutanoate + Coenzyme A in the cytosol. Glycine C-acetyltransferase (EC 2.3.1.37), encoded by WP_026866136.1.
- ATP + (R)-Glycerate -> D-Glycerate 2-phosphate + ADP + H+ in the cytosol. Glycerate kinase (EC 2.7.1.31), encoded by WP_026867331.1 or WP_084145768.1.
- 3-Phospho-D-glycerate + Nicotinamide adenine dinucleotide -> 3-Phosphohydroxypyruvate + H+ + Nicotinamide adenine dinucleotide - reduced in the cytosol. Phosphoglycerate dehydrogenase (EC 1.1.1.95), encoded by WP_026865817.1.
- 3-Phosphohydroxypyruvate + L-Glutamate -> 2-Oxoglutarate + O-Phospho-L-serine in the cytosol. Phosphoserine transaminase (EC 2.6.1.52), no gene assigned.
- H2O + O-Phospho-L-serine -> Phosphate + L-Serine in the cytosol. Phosphoserine phosphatase (L-serine) (EC 3.1.3.3), encoded by WP_026865835.1.
- L-Serine -> Ammonium + Pyruvate in the cytosol. L-serine deaminase (EC 4.3.1.19), encoded by WP_051220568.1 or (WP_026867569.1 and WP_026867570.1).
- D-Serine -> Ammonium + Pyruvate in the cytosol. D-serine deaminase (EC 4.3.1.18), encoded by WP_026867049.1.

Subsystem: Glycine and Serine Metabolism